A KEGG organism pathway
Organism: Streptomyces finlayi (Prokaryotes > Bacteria > Actinomycetota > Streptomyces)
Derived from the reference map by orthology, which does not show that the pathway is active here.

Reaction sequence 1
1) Pyruvate => (S)-2-Acetolactate. (S)-2-Acetolactate + CO2 <=> 2 Pyruvate (R00226, EC 2.2.1.6). Catalysed by acetolactate synthase I/II/III large subunit: F0344_09260, F0344_23545; acetolactate synthase I/III small subunit: ilvN (F0344_09255).
2) (S)-2-Acetolactate <=> 3-Hydroxy-3-methyl-2-oxobutanoic acid (R05071, EC 1.1.1.86). Catalysed by ketol-acid reductoisomerase: ilvC (F0344_09250).
3) 3-Hydroxy-3-methyl-2-oxobutanoic acid <=> (R)-2,3-Dihydroxy-3-methylbutanoate. (R)-2,3-Dihydroxy-3-methylbutanoate + NADP+ <=> 3-Hydroxy-3-methyl-2-oxobutanoic acid + NADPH + H+ (R04440, EC 1.1.1.86). Catalysed by ketol-acid reductoisomerase: ilvC.
* Alternative to steps 2-3: (S)-2-Acetolactate => (R)-2,3-Dihydroxy-3-methylbutanoate. (R)-2,3-Dihydroxy-3-methylbutanoate + NADP+ <=> (S)-2-Acetolactate + NADPH + H+ (R04439, EC 1.1.1.86). Catalysed by ketol-acid reductoisomerase: ilvC.
4) (R)-2,3-Dihydroxy-3-methylbutanoate => 3-Methyl-2-oxobutanoic acid. (R)-2,3-Dihydroxy-3-methylbutanoate <=> 3-Methyl-2-oxobutanoic acid + H2O (R04441, EC 4.2.1.9). Catalysed by dihydroxy-acid dehydratase: ilvD (F0344_20450).
5) 3-Methyl-2-oxobutanoic acid => L-Valine. L-Valine + 2-Oxoglutarate <=> 3-Methyl-2-oxobutanoic acid + L-Glutamate (R01214, EC 2.6.1.42). Catalysed by branched-chain amino acid aminotransferase: F0344_09195, F0344_30840.
6) New starting compound: 2-Oxobutanoate => (S)-2-Aceto-2-hydroxybutanoate. Pyruvate + 2-Oxobutanoate <=> (S)-2-Aceto-2-hydroxybutanoate + CO2 (R08648, EC 2.2.1.6). Catalysed by acetolactate synthase I/II/III large subunit: F0344_09260, F0344_23545; acetolactate synthase I/III small subunit: ilvN.
7) (S)-2-Aceto-2-hydroxybutanoate <=> (R)-3-Hydroxy-3-methyl-2-oxopentanoate (R05069, EC 1.1.1.86). Catalysed by ketol-acid reductoisomerase: ilvC.
8) (R)-3-Hydroxy-3-methyl-2-oxopentanoate <=> (R)-2,3-Dihydroxy-3-methylpentanoate. (R)-2,3-Dihydroxy-3-methylpentanoate + NADP+ <=> (R)-3-Hydroxy-3-methyl-2-oxopentanoate + NADPH + H+ (R05068, EC 1.1.1.86). Catalysed by ketol-acid reductoisomerase: ilvC.
9) (R)-2,3-Dihydroxy-3-methylpentanoate => (S)-3-Methyl-2-oxopentanoic acid. (R)-2,3-Dihydroxy-3-methylpentanoate <=> (S)-3-Methyl-2-oxopentanoic acid + H2O (R05070, EC 4.2.1.9). Catalysed by dihydroxy-acid dehydratase: ilvD.
10) (S)-3-Methyl-2-oxopentanoic acid => L-Isoleucine. L-Isoleucine + 2-Oxoglutarate <=> (S)-3-Methyl-2-oxopentanoic acid + L-Glutamate (R02199, EC 2.6.1.42). Catalysed by branched-chain amino acid aminotransferase: F0344_09195, F0344_30840.

Reaction sequence 2
1) 3-Methyl-2-oxobutanoic acid + Acetyl-CoA => alpha-Isopropylmalate. alpha-Isopropylmalate + CoA <=> Acetyl-CoA + 3-Methyl-2-oxobutanoic acid + H2O (R01213, EC 2.3.3.13). Catalysed by 2-isopropylmalate synthase: F0344_09170, leuA (F0344_15515), leuA (F0344_25345).
2) alpha-Isopropylmalate <=> (2R,3S)-3-Isopropylmalate. alpha-Isopropylmalate <=> 2-Isopropylmaleate + H2O (R03968, EC 4.2.1.33). Catalysed by 3-isopropylmalate/(R)-2-methylmalate dehydratase large subunit: leuC (F0344_09005); 3-isopropylmalate/(R)-2-methylmalate dehydratase small subunit: leuD (F0344_09000). Then: (2R,3S)-3-Isopropylmalate <=> 2-Isopropylmaleate + H2O (R04001, EC 4.2.1.33). Catalysed by 3-isopropylmalate/(R)-2-methylmalate dehydratase large subunit: leuC; 3-isopropylmalate/(R)-2-methylmalate dehydratase small subunit: leuD.
3) (2R,3S)-3-Isopropylmalate => 4-Methyl-2-oxopentanoate. (2R,3S)-3-Isopropylmalate + NAD+ <=> (2S)-2-Isopropyl-3-oxosuccinate + NADH + H+ (R04426, EC 1.1.1.85). Catalysed by 3-isopropylmalate dehydrogenase: F0344_09200. Then: 4-Methyl-2-oxopentanoate + CO2 <=> (2S)-2-Isopropyl-3-oxosuccinate (R01652). Non-enzymatic.

Reaction sequence 3 (genes listed for only part of it)
1) Pyruvate => (R)-2-Methylmalate. Reaction R07399. No gene is listed for this step.
2) (R)-2-Methylmalate => 2-Methylmaleate. (R)-2-Methylmalate <=> 2-Methylmaleate + H2O (R03896, EC 4.2.1.35). Catalysed by 3-isopropylmalate/(R)-2-methylmalate dehydratase large subunit: leuC; 3-isopropylmalate/(R)-2-methylmalate dehydratase small subunit: leuD.
3) 2-Methylmaleate => D-erythro-3-Methylmalate. 2-Methylmaleate + H2O <=> D-erythro-3-Methylmalate (R03898, EC 4.2.1.35). Catalysed by 3-isopropylmalate/(R)-2-methylmalate dehydratase large subunit: leuC; 3-isopropylmalate/(R)-2-methylmalate dehydratase small subunit: leuD.
4) D-erythro-3-Methylmalate => 2-Oxobutanoate. 2-Oxobutanoate + CO2 + NADH + H+ <=> D-erythro-3-Methylmalate + NAD+ (R00994, EC 1.1.1.85). Catalysed by 3-isopropylmalate dehydrogenase: F0344_09200.

Further reactions
* L-Threonine => 2-Oxobutanoate. L-Threonine <=> 2-Oxobutanoate + Ammonia (R00996, EC 4.3.1.19). Catalysed by threonine dehydratase: F0344_12670.
* 3-Methyl-2-oxobutanoic acid <=> L-Valine. L-Valine + Pyruvate <=> 3-Methyl-2-oxobutanoic acid + L-Alanine (R01215, EC 2.6.1.66). Catalysed by alanine-synthesizing transaminase: F0344_12240, F0344_28565.
* L-Leucine <=> 4-Methyl-2-oxopentanoate. L-Leucine + 2-Oxoglutarate <=> 4-Methyl-2-oxopentanoate + L-Glutamate (R01090, EC 2.6.1.42). Catalysed by branched-chain amino acid aminotransferase: F0344_09195, F0344_30840.

Compounds on the reference map, across all species
Pyruvate; Acetyl-CoA; 2-Oxobutanoate; L-Leucine; 3-Methyl-2-oxobutanoic acid; L-Valine; L-Threonine; 4-Methyl-2-oxopentanoate; L-Isoleucine; (S)-3-Methyl-2-oxopentanoic acid; 2-Methylmaleate; alpha-Isopropylmalate; (R)-2-Methylmalate; 2-Isopropylmaleate; 3-Hydroxy-3-methyl-2-oxobutanoic acid; (2S)-2-Isopropyl-3-oxosuccinate; (R)-2,3-Dihydroxy-3-methylbutanoate; (2R,3S)-3-Isopropylmalate; (S)-2-Aceto-2-hydroxybutanoate; (R)-2,3-Dihydroxy-3-methylpentanoate; (S)-2-Acetolactate; D-erythro-3-Methylmalate; (R)-3-Hydroxy-3-methyl-2-oxopentanoate

This pathway is Valine, leucine and isoleucine biosynthesis - Streptomyces finlayi.
KEGG pathway sfiy00290
Class: Metabolism > Amino acid metabolism

Modules complete in this genome
* Valine/isoleucine biosynthesis, pyruvate => valine / 2-oxobutanoate => isoleucine (M00019)
* Isoleucine biosynthesis, threonine => 2-oxobutanoate => isoleucine (M00570)
* Leucine biosynthesis, 2-oxoisovalerate => 2-oxoisocaproate (M00432)

Related pathways
* Glycine, serine and threonine metabolism; Valine, leucine and isoleucine degradation; Pyruvate metabolism
